# PGSC0003DMG400025612 targets

Organism: Solanum tuberosum
Source: PlantRegMap
Method: promoter motif matches that lie in conserved elements or pass the FunTFBS conservation filter

Targets with a functional binding site (FunTFBS) (72):
PGSC0003DMG400000192, PGSC0003DMG400000912, PGSC0003DMG400001042, PGSC0003DMG400001082, PGSC0003DMG400001122, PGSC0003DMG400001559, PGSC0003DMG400002447, PGSC0003DMG400002590, PGSC0003DMG400002620, PGSC0003DMG400003111, PGSC0003DMG400003174, PGSC0003DMG400003714, PGSC0003DMG400003817, PGSC0003DMG400004028, PGSC0003DMG400004924, PGSC0003DMG400004926, PGSC0003DMG400005737, PGSC0003DMG400007410, PGSC0003DMG400008290, PGSC0003DMG400008787, PGSC0003DMG400010176, PGSC0003DMG400010246, PGSC0003DMG400010560, PGSC0003DMG400011169, PGSC0003DMG400011638,
PGSC0003DMG400012495, PGSC0003DMG400013330, PGSC0003DMG400013790, PGSC0003DMG400014403, PGSC0003DMG400015167, PGSC0003DMG400015198, PGSC0003DMG400015772, PGSC0003DMG400015874, PGSC0003DMG400016282, PGSC0003DMG400016284, PGSC0003DMG400016461, PGSC0003DMG400016636, PGSC0003DMG400017822, PGSC0003DMG400017895, PGSC0003DMG400018343, PGSC0003DMG400018371, PGSC0003DMG400019300, PGSC0003DMG400020139, PGSC0003DMG400020140, PGSC0003DMG400020152, PGSC0003DMG400021139, PGSC0003DMG400021413, PGSC0003DMG400024570, PGSC0003DMG400024926, PGSC0003DMG400026163,
PGSC0003DMG400028381, PGSC0003DMG400029134, PGSC0003DMG400029691, PGSC0003DMG400029835, PGSC0003DMG400029921, PGSC0003DMG400034495, PGSC0003DMG400035240, PGSC0003DMG400038115, PGSC0003DMG400038767, PGSC0003DMG400039245, PGSC0003DMG400041284, PGSC0003DMG400042761, PGSC0003DMG400043631, PGSC0003DMG400044601, PGSC0003DMG400046116, PGSC0003DMG400047270, PGSC0003DMG401003646, PGSC0003DMG401011377, PGSC0003DMG401024742, PGSC0003DMG401031064, PGSC0003DMG402011377, PGSC0003DMG402018143

Targets with a motif in a conserved element (120):
PGSC0003DMG400000088, PGSC0003DMG400000229, PGSC0003DMG400000495, PGSC0003DMG400000829, PGSC0003DMG400001243, PGSC0003DMG400001452, PGSC0003DMG400001811, PGSC0003DMG400001847, PGSC0003DMG400002118, PGSC0003DMG400002502, PGSC0003DMG400002613, PGSC0003DMG400003789, PGSC0003DMG400003863, PGSC0003DMG400003874, PGSC0003DMG400004108, PGSC0003DMG400004643, PGSC0003DMG400004706, PGSC0003DMG400004750, PGSC0003DMG400005718, PGSC0003DMG400005971, PGSC0003DMG400006329, PGSC0003DMG400006853, PGSC0003DMG400006962, PGSC0003DMG400007731, PGSC0003DMG400008026,
PGSC0003DMG400008289, PGSC0003DMG400008913, PGSC0003DMG400008945, PGSC0003DMG400009357, PGSC0003DMG400009378, PGSC0003DMG400009578, PGSC0003DMG400010293, PGSC0003DMG400010315, PGSC0003DMG400010703, PGSC0003DMG400011501, PGSC0003DMG400012218, PGSC0003DMG400012616, PGSC0003DMG400012802, PGSC0003DMG400013119, PGSC0003DMG400013691, PGSC0003DMG400013869, PGSC0003DMG400015227, PGSC0003DMG400015383, PGSC0003DMG400015754, PGSC0003DMG400016416, PGSC0003DMG400016718, PGSC0003DMG400017233, PGSC0003DMG400017522, PGSC0003DMG400018071, PGSC0003DMG400018389,
PGSC0003DMG400019855, PGSC0003DMG400019896, PGSC0003DMG400020050, PGSC0003DMG400020280, PGSC0003DMG400020508, PGSC0003DMG400021197, PGSC0003DMG400021744, PGSC0003DMG400022027, PGSC0003DMG400022096, PGSC0003DMG400022122, PGSC0003DMG400022349, PGSC0003DMG400022459, PGSC0003DMG400023033, PGSC0003DMG400023525, PGSC0003DMG400023758, PGSC0003DMG400024161, PGSC0003DMG400024465, PGSC0003DMG400025145, PGSC0003DMG400025504, PGSC0003DMG400025616, PGSC0003DMG400025797, PGSC0003DMG400025845, PGSC0003DMG400025888, PGSC0003DMG400025980, PGSC0003DMG400025981,
PGSC0003DMG400026030, PGSC0003DMG400026107, PGSC0003DMG400026251, PGSC0003DMG400027174, PGSC0003DMG400027535, PGSC0003DMG400028380, PGSC0003DMG400028546, PGSC0003DMG400028642, PGSC0003DMG400029343, PGSC0003DMG400029854, PGSC0003DMG400030045, PGSC0003DMG400030421, PGSC0003DMG400030930, PGSC0003DMG400030943, PGSC0003DMG400030988, PGSC0003DMG400031309, PGSC0003DMG400031748, PGSC0003DMG400035363, PGSC0003DMG400035391, PGSC0003DMG400036423, PGSC0003DMG400037251, PGSC0003DMG400037639, PGSC0003DMG400038566, PGSC0003DMG400040982, PGSC0003DMG400041136,
PGSC0003DMG400044420, PGSC0003DMG401004019, PGSC0003DMG401011946, PGSC0003DMG401015315, PGSC0003DMG401021159, PGSC0003DMG401022236, PGSC0003DMG401023161, PGSC0003DMG401025788, PGSC0003DMG401029595, PGSC0003DMG402001235, PGSC0003DMG402008288, PGSC0003DMG402013561, PGSC0003DMG402015244, PGSC0003DMG402021429, PGSC0003DMG402024761, PGSC0003DMG402027186, PGSC0003DMG402030895, PGSC0003DMG403024074, PGSC0003DMG403030312, STMYB44
